Glycerophospholipid metabolism in Allochromatium humboldtianum

Class: Membrane lipid metabolism. Proteins placed by automatic annotation (unreviewed entries).

Member: glycerol-3-phosphate dehydrogenase [NAD(P)(+)] (EC 1.1.1.94); glycerol-3-phosphate dehydrogenase (NAD(+)) (EC 1.1.1.8). Genes: gpsA (HW932_09545, A0A850RDV6)
  sn-glycerol 3-phosphate + NAD(+) = dihydroxyacetone phosphate + NADH + H(+) [RHEA:11092]
  sn-glycerol 3-phosphate + NADP(+) = dihydroxyacetone phosphate + NADPH + H(+) [RHEA:11096]
